Organism: Cohnella xylanilytica. Proteins placed by automatic annotation (unreviewed entries).

Member: 3-hydroxyacyl-CoA dehydrogenase (EC 1.1.1.35). Genes: H7B90_19110 (A0A841TZ46)
  a (3S)-3-hydroxyacyl-CoA + NAD(+) = a 3-oxoacyl-CoA + NADH + H(+) [RHEA:22432]

Pathway: fatty acid beta-oxidation (lipid metabolism) in Cohnella xylanilytica.
